Citrate cycle (TCA cycle) - Carnobacterium divergens
KEGG pathway cdj00020
Organism: Carnobacterium divergens (Prokaryotes > Bacteria > Bacilli > Carnobacterium)
Derived from the reference map by orthology, which does not show that the pathway is active here.
Class: Metabolism > Carbohydrate metabolism

Pyruvate oxidation, pyruvate => acetyl-CoA (module M00307, complete in this genome)
(1) Pyruvate + Thiamin diphosphate => 2-(alpha-Hydroxyethyl)thiamine diphosphate. Pyruvate + Thiamin diphosphate <=> 2-(alpha-Hydroxyethyl)thiamine diphosphate + CO2 (R00014, EC 1.2.4.1). Catalysed by pyruvate dehydrogenase E1 component subunit alpha: BFC22_08465; pyruvate dehydrogenase E1 component subunit beta: BFC22_08460.
(2) 2-(alpha-Hydroxyethyl)thiamine diphosphate + Enzyme N6-(lipoyl)lysine <=> [Dihydrolipoyllysine-residue acetyltransferase] S-acetyldihydrolipoyllysine + Thiamin diphosphate (R03270, EC 1.2.4.1). Catalysed by pyruvate dehydrogenase E1 component subunit alpha: BFC22_08465; pyruvate dehydrogenase E1 component subunit beta: BFC22_08460.
(3) [Dihydrolipoyllysine-residue acetyltransferase] S-acetyldihydrolipoyllysine <=> Acetyl-CoA + Enzyme N6-(dihydrolipoyl)lysine. Acetyl-CoA + Enzyme N6-(dihydrolipoyl)lysine <=> CoA + [Dihydrolipoyllysine-residue acetyltransferase] S-acetyldihydrolipoyllysine (R02569, EC 2.3.1.12). Catalysed by pyruvate dehydrogenase E2 component (dihydrolipoyllysine-residue acetyltransferase): BFC22_08455.
* Alternative to steps 1-3: Pyruvate => Acetyl-CoA. Pyruvate + CoA + NAD+ <=> Acetyl-CoA + CO2 + NADH + H+ (R00209, EC 1.2.1.104). Catalysed by pyruvate dehydrogenase E1 component subunit alpha: BFC22_08465; pyruvate dehydrogenase E1 component subunit beta: BFC22_08460; dihydrolipoyl dehydrogenase: BFC22_08450; pyruvate dehydrogenase E2 component (dihydrolipoyllysine-residue acetyltransferase): BFC22_08455. Alternatively: 2 Reduced ferredoxin + Acetyl-CoA + CO2 + 2 H+ <=> 2 Oxidized ferredoxin + Pyruvate + CoA (R01196, EC 1.2.7.1). Catalysed by pyruvate-ferredoxin/flavodoxin oxidoreductase: BFC22_11855. Alternatively: Pyruvate + CoA + Oxidized flavodoxin <=> Acetyl-CoA + CO2 + Reduced flavodoxin (R10866, EC 1.2.8.1). Catalysed by pyruvate-ferredoxin/flavodoxin oxidoreductase: BFC22_11855.
(4) Enzyme N6-(dihydrolipoyl)lysine <=> Enzyme N6-(lipoyl)lysine. Enzyme N6-(dihydrolipoyl)lysine + NAD+ <=> Enzyme N6-(lipoyl)lysine + NADH + H+ (R07618, EC 1.8.1.4). Catalysed by dihydrolipoyl dehydrogenase: BFC22_08450.

Further reactions
* Pyruvate => Oxaloacetate. ATP + Pyruvate + HCO3- <=> ADP + Orthophosphate + Oxaloacetate (R00344, EC 6.4.1.1). Catalysed by pyruvate carboxylase: BFC22_08415.

Modules complete in this genome
* Pyruvate oxidation, pyruvate => acetyl-CoA (M00307)
